MapMan bin: Phytohormone action > auxin > perception and signal transduction > transcriptional repressor (IAA/AUX)
Species: Setaria viridis
Database: MapMan bin assignment (PLAZA 5.0)
Identifier: 11.2.2.2
Parent bin: Phytohormone action > auxin > perception and signal transduction

Genes assigned to this bin (32):
LOC117834303, LOC117835693, LOC117836540, LOC117836863, LOC117837414, LOC117840049, LOC117841458, LOC117841575, LOC117842245, LOC117846157, LOC117847103, LOC117848250, LOC117848271, LOC117848902, LOC117850136, LOC117850263, LOC117850501, LOC117850956, LOC117851610, LOC117851997, LOC117853870, LOC117857829, LOC117857966, LOC117858118, LOC117858376,
LOC117858511, LOC117860659, LOC117860927, LOC117862911, LOC117864434, LOC117866341, Sevir.6G117432
